Organism: Pengzhenrongella frigida. Proteins placed by automatic annotation (unreviewed entries).

Sub-pathway: L-cysteine from L-homocysteine and L-serine
Step 1 of 2: cystathionine beta-synthase (EC 4.2.1.22). Genes: EUA98_13290 (A0A4Q5MXX6)
  L-homocysteine + L-serine = L,L-cystathionine + H2O [RHEA:10112]

Pathway: L-cysteine biosynthesis (amino-acid biosynthesis) in Pengzhenrongella frigida.
